Penicillin and cephalosporin biosynthesis - Cellulomonas fengjieae
KEGG pathway cfen00311
Organism: Cellulomonas fengjieae (Prokaryotes > Bacteria > Actinomycetota > Cellulomonas)
Genes are placed on KEGG's reference pathway by orthology. The organism may not use every step.
Class: Metabolism > Biosynthesis of other secondary metabolites

Reactions:
  Cephalosporin C => Deacetylcephalosporin C. Cephalosporin C + H2O <=> Deacetylcephalosporin C + Acetate (R03062, EC 3.1.1.41). Catalysed by cephalosporin-C deacetylase: KG102_03220, KG102_18205.
  Penicillin => 6-Aminopenicillanate. Penicillin + H2O <=> Carboxylate + 6-Aminopenicillanate (R02170, EC 3.5.1.11). Catalysed by penicillin G amidase: KG102_02805, KG102_16965.
